CTP biosynthesis via de novo pathway in Gossypium lobatum

Class: Pyrimidine metabolism. Proteins placed by automatic annotation (unreviewed entries).

Sub-pathway: UDP from UMP (UMPK route)
Step 1 of 1: UMP kinase (EC 2.7.4.22). Genes: Golob_018693 (A0A7J8MBD7)
  UMP + ATP = UDP + ADP [RHEA:24400]

Not placed at a step:
Other members. Genes: Golob_022915 (A0A7J8LI30)
